AGORA2 Bradyrhizobium japonicum E109: Exchange/demand reaction
Organism: Bradyrhizobium japonicum E109
135 reactions and 110 genes.

- ATP + Water => ADP + proton + hydrogenphosphate in the cytosol. Demand for ATP, Cytosolic, no gene assigned.
- => DNA replication in the cytosol. DNA replication, encoded by Bradyrhizobium_japonicum_E109__.RAST.CDS.866 and Bradyrhizobium_japonicum_E109__.RAST.CDS.5478 and unknown gene and Bradyrhizobium_japonicum_E109__.RAST.CDS.616 and Bradyrhizobium_japonicum_E109__.RAST.CDS.5285 and Bradyrhizobium_japonicum_E109__.RAST.CDS.5096 and unknown gene and Bradyrhizobium_japonicum_E109__.RAST.CDS.864 and Bradyrhizobium_japonicum_E109__.RAST.CDS.5711 and unknown gene and Bradyrhizobium_japonicum_E109__.RAST.CDS.4883 and Bradyrhizobium_japonicum_E109__.RAST.CDS.423 and Bradyrhizobium_japonicum_E109__.RAST.CDS.7651 and Bradyrhizobium_japonicum_E109__.RAST.CDS.5222 and Bradyrhizobium_japonicum_E109__.RAST.CDS.4830 and Bradyrhizobium_japonicum_E109__.RAST.CDS.858 and (Bradyrhizobium_japonicum_E109__.RAST.CDS.2069 or Bradyrhizobium_japonicum_E109__.RAST.CDS.3383 or Bradyrhizobium_japonicum_E109__.RAST.CDS.4485) and Bradyrhizobium_japonicum_E109__.RAST.CDS.5221 and Bradyrhizobium_japonicum_E109__.RAST.CDS.2032 and Bradyrhizobium_japonicum_E109__.RAST.CDS.2982 and Bradyrhizobium_japonicum_E109__.RAST.CDS.2942 and (Bradyrhizobium_japonicum_E109__.RAST.CDS.5283 or Bradyrhizobium_japonicum_E109__.RAST.CDS.476) and Bradyrhizobium_japonicum_E109__.RAST.CDS.1244.
- => Protein biosynthesis in the cytosol. Protein biosynthesis, encoded by Bradyrhizobium_japonicum_E109__.RAST.CDS.4623 and Bradyrhizobium_japonicum_E109__.RAST.CDS.4637 and Bradyrhizobium_japonicum_E109__.RAST.CDS.179 and Bradyrhizobium_japonicum_E109__.RAST.CDS.700 and Bradyrhizobium_japonicum_E109__.RAST.CDS.4856 and Bradyrhizobium_japonicum_E109__.RAST.CDS.472 and Bradyrhizobium_japonicum_E109__.RAST.CDS.5100 and Bradyrhizobium_japonicum_E109__.RAST.CDS.4611 and Bradyrhizobium_japonicum_E109__.RAST.CDS.4822 and Bradyrhizobium_japonicum_E109__.RAST.CDS.4625 and Bradyrhizobium_japonicum_E109__.RAST.CDS.5227 and Bradyrhizobium_japonicum_E109__.RAST.CDS.4620 and Bradyrhizobium_japonicum_E109__.RAST.CDS.1251 and Bradyrhizobium_japonicum_E109__.RAST.CDS.4596 and Bradyrhizobium_japonicum_E109__.RAST.CDS.5737 and Bradyrhizobium_japonicum_E109__.RAST.CDS.813 and Bradyrhizobium_japonicum_E109__.RAST.CDS.7601 and Bradyrhizobium_japonicum_E109__.RAST.CDS.4622 and Bradyrhizobium_japonicum_E109__.RAST.CDS.4627 and unknown gene and Bradyrhizobium_japonicum_E109__.RAST.CDS.4628 and Bradyrhizobium_japonicum_E109__.RAST.CDS.4619 and Bradyrhizobium_japonicum_E109__.RAST.CDS.1879 and Bradyrhizobium_japonicum_E109__.RAST.CDS.4612 and Bradyrhizobium_japonicum_E109__.RAST.CDS.698 and Bradyrhizobium_japonicum_E109__.RAST.CDS.4614 and Bradyrhizobium_japonicum_E109__.RAST.CDS.1264 and Bradyrhizobium_japonicum_E109__.RAST.CDS.393 and Bradyrhizobium_japonicum_E109__.RAST.CDS.4860 and Bradyrhizobium_japonicum_E109__.RAST.CDS.4607 and Bradyrhizobium_japonicum_E109__.RAST.CDS.4630 and Bradyrhizobium_japonicum_E109__.RAST.CDS.1905 and Bradyrhizobium_japonicum_E109__.RAST.CDS.1000 and Bradyrhizobium_japonicum_E109__.RAST.CDS.4615 and Bradyrhizobium_japonicum_E109__.RAST.CDS.5923 and Bradyrhizobium_japonicum_E109__.RAST.CDS.1809 and Bradyrhizobium_japonicum_E109__.RAST.CDS.4419 and Bradyrhizobium_japonicum_E109__.RAST.CDS.869 and Bradyrhizobium_japonicum_E109__.RAST.CDS.4634 and Bradyrhizobium_japonicum_E109__.RAST.CDS.4600 and Bradyrhizobium_japonicum_E109__.RAST.CDS.5218 and Bradyrhizobium_japonicum_E109__.RAST.CDS.4629 and Bradyrhizobium_japonicum_E109__.RAST.CDS.836 and (Bradyrhizobium_japonicum_E109__.RAST.CDS.5479 or Bradyrhizobium_japonicum_E109__.RAST.CDS.8667) and (Bradyrhizobium_japonicum_E109__.RAST.CDS.1470 or Bradyrhizobium_japonicum_E109__.RAST.CDS.2393) and unknown gene and Bradyrhizobium_japonicum_E109__.RAST.CDS.394 and Bradyrhizobium_japonicum_E109__.RAST.CDS.4624 and Bradyrhizobium_japonicum_E109__.RAST.CDS.4635 and unknown gene and Bradyrhizobium_japonicum_E109__.RAST.CDS.702 and Bradyrhizobium_japonicum_E109__.RAST.CDS.5999 and Bradyrhizobium_japonicum_E109__.RAST.CDS.4599 and Bradyrhizobium_japonicum_E109__.RAST.CDS.7602 and Bradyrhizobium_japonicum_E109__.RAST.CDS.8663 and Bradyrhizobium_japonicum_E109__.RAST.CDS.5535 and Bradyrhizobium_japonicum_E109__.RAST.CDS.4621 and Bradyrhizobium_japonicum_E109__.RAST.CDS.469 and Bradyrhizobium_japonicum_E109__.RAST.CDS.4618 and Bradyrhizobium_japonicum_E109__.RAST.CDS.4608 and Bradyrhizobium_japonicum_E109__.RAST.CDS.5996 and Bradyrhizobium_japonicum_E109__.RAST.CDS.2361 and Bradyrhizobium_japonicum_E109__.RAST.CDS.5997 and Bradyrhizobium_japonicum_E109__.RAST.CDS.6349 and Bradyrhizobium_japonicum_E109__.RAST.CDS.4971 and Bradyrhizobium_japonicum_E109__.RAST.CDS.4617 and Bradyrhizobium_japonicum_E109__.RAST.CDS.4626 and Bradyrhizobium_japonicum_E109__.RAST.CDS.4972 and Bradyrhizobium_japonicum_E109__.RAST.CDS.4631 and Bradyrhizobium_japonicum_E109__.RAST.CDS.4613 and Bradyrhizobium_japonicum_E109__.RAST.CDS.4222 and (Bradyrhizobium_japonicum_E109__.RAST.CDS.274 or Bradyrhizobium_japonicum_E109__.RAST.CDS.4858) and Bradyrhizobium_japonicum_E109__.RAST.CDS.4185 and Bradyrhizobium_japonicum_E109__.RAST.CDS.614 and Bradyrhizobium_japonicum_E109__.RAST.CDS.703 and Bradyrhizobium_japonicum_E109__.RAST.CDS.5125 and Bradyrhizobium_japonicum_E109__.RAST.CDS.4616.
- => RNA transcription in the cytosol. RNA transcription, encoded by (Bradyrhizobium_japonicum_E109__.RAST.CDS.2033 or Bradyrhizobium_japonicum_E109__.RAST.CDS.1361) and unknown gene and Bradyrhizobium_japonicum_E109__.RAST.CDS.4602 and Bradyrhizobium_japonicum_E109__.RAST.CDS.818 and Bradyrhizobium_japonicum_E109__.RAST.CDS.1263 and Bradyrhizobium_japonicum_E109__.RAST.CDS.4636 and Bradyrhizobium_japonicum_E109__.RAST.CDS.7684 and unknown genes and Bradyrhizobium_japonicum_E109__.RAST.CDS.4878 and unknown gene and Bradyrhizobium_japonicum_E109__.RAST.CDS.471 and Bradyrhizobium_japonicum_E109__.RAST.CDS.4603.
Boundary reactions, cytosol, leaves the system: 4-Hydroxy-benzyl alcohol; 5-deoxyribose; Biotin.
Boundary reactions, extracellular space, both ways: meso-2,6-Diaminoheptanedioate; 2-Hydroxyphenylacetate; L-cysteate(1-); Acetate; N-acetyl-D-glucosamine; 2-Oxoglutarate; L-alanyl-L-aspartate; L-alanyl-L-glutamine; L-alanyl-L-glutamate; L-alanylglycine; L-alanyl-L-histidine; L-alanyl-L-leucine; L-alanyl-L-threonine; D-Arabinose; L-arabinose; Arbutin; arsenite; arsenate; L-aspartate; Biotin; butanesulfonate; benzoate; Benzamide; calcium(2+); Cob(I)alamin; Cadmium; L-cysteinylglycine; Citrate; Chloride; Carbon dioxide; Co2+; Cu2+; 2,3-dihydroxicinnamic acid; 3-(2,3-Dihydroxyphenyl)propanoate; Diacetyl; 2-deoxy-D-ribose; ethanesulfonate; Fe2+; Fe3+; Folate; D-Fructose; Fumarate; D-Galactose; D-Galactarate; galactitol; D-Glucosamine; D-glucose; D-gluconate; D-glucarate(2-); L-glutamine; L-glutamate; Glycyl-L-asparagine; Glycyl-L-aspartate; Glycerol; Glycerol 3-phosphate; Gly-Cys; Glycyl-L-glutamine; Glycyl-L-glutamate; Glycylleucine; Glycyl-L-methionine; Glycylphenylalanine; Glycylproline; Glycyl-L-tyrosine; proton; Water; hexanesulfonate; Hg2+; L-histidine; L-isoleucine; Isethionic acid; potassium; L-lactate; L-leucine; L-lysine; L-malate; Maltose; Maltohexaose; maltotriose; D-Mannose; D-Methionine; L-methionine; L-methionyl-L-alanine; L-methionine-R-sulfoxide; L-Methionine Sulfoxide; magnesium; Mn2+; D-Mannitol; 3-(n-Morpholino)Propanesulfonic Acid; Menaquinone 7; methanesulfonate; Nitrous oxide; Sodium; Ammonium; nickel; Nitric oxide; Nitrite; Nitrate; O2; octadecanoate (n-C18:0); oxalate(2-); Lead; L-phenylalanine; Protoheme; hydrogenphosphate; Diphosphate; Phenylpropanoate; L-proline; Putrescine; D-ribose; Riboflavin; Salicin; D-glucitol; L-serine; sulfate; Spermidine; Succinate; Sucrose; sulfoacetate; Taurine; Trehalose; thiosulfate(2-); tetradecanoate (n-C14:0); L-tyrosine; uracil; L-valine; aldehydo-D-xylose; Zinc.
Boundary reactions, cytosol, both ways: Produced biomass.